Organism: Dolichospermum flos-aquae CCAP 1403 13F, genome GCF_012516395.1 (Cyanobacteriota); 3 of 11 orthologous groups of one pathway present.

- Upp, Uracil phosphoribosyltransferase (COG0035; EC 2.4.2.9): HGD76_RS19300 (WP_168696724.1, 216 aa)
- PyrR, Uracil phosphoribosyltransferase (COG2065; EC 2.4.2.9): HGD76_RS10850 (WP_148761674.1, 178 aa)
- Udk, Uridine kinase (COG0572; EC 2.7.1.48): HGD76_RS05400 (WP_168695182.1, 352 aa), HGD76_RS07745 (WP_168695422.1, 312 aa), HGD76_RS16370 (WP_168696413.1, 333 aa)
Not found in this genome: Cdd (COG0295), SsnA (COG0402), DeoA (COG0213), NrdB (COG0208), NrdA (COG0209), Tdk (COG1435), Udp (COG2820), URH1 (COG1957)

Pathway or system: Pyrimidine salvage.
